Protein lipoylation via endogenous pathway in Neotamlana sedimentorum

Class: Protein modification. Proteins placed by automatic annotation (unreviewed entries).

Sub-pathway: protein N(6)-(lipoyl)lysine from octanoyl-[acyl-carrier-protein]
Step 1 of 2: lipoyl(octanoyl) transferase (EC 2.3.1.181). Genes: lipB (PW52_15490, A0A0D7W0S1)
  octanoyl-[ACP] + L-lysyl-[protein] = N(6)-octanoyl-L-lysyl-[protein] + holo-[ACP] + H(+) [RHEA:17665]
Step 2 of 2: lipoyl synthase (EC 2.8.1.8). Genes: lipA (PW52_08655, A0A0D7W9M9)
  [[Fe-S] cluster scaffold protein carrying a second [4Fe-4S](2+) cluster] + N(6)-octanoyl-L-lysyl-[protein] + 2 oxidized [2Fe-2S]-[ferredoxin] + 2 S-adenosyl-L-methionine + 4 H(+) = [[Fe-S] cluster scaffold protein] + N(6)-[(R)-dihydrolipoyl]-L-lysyl-[protein] + 4 Fe(3+) + 2 hydrogen sulfide + 2 5'-deoxyadenosine + 2 L-methionine + 2 reduced [2Fe-2S]-[ferredoxin] [RHEA:16585]
